Organism: Novosphingobium mathurense. Proteins placed by automatic annotation (unreviewed entries).

Other members. Genes: lspA (SAMN06295987_102156, A0A1U6HCT3)

Pathway: lipoprotein biosynthesis (signal peptide cleavage) (protein modification) in Novosphingobium mathurense.
